Organism: Pseudomonas laurylsulfatiphila. Proteins placed by automatic annotation (unreviewed entries).

Member: glucosamine-1-phosphate N-acetyltransferase (EC 2.3.1.157); UDP-N-acetylglucosamine diphosphorylase (EC 2.7.7.23). Genes: glmU (CD175_21070, A0A2S6FIU6)
  alpha-D-glucosamine 1-phosphate + acetyl-CoA = N-acetyl-alpha-D-glucosamine 1-phosphate + CoA + H(+) [RHEA:13725]
  N-acetyl-alpha-D-glucosamine 1-phosphate + UTP + H(+) = UDP-N-acetyl-alpha-D-glucosamine + diphosphate [RHEA:13509]
Member: UDP-3-O-(3-hydroxymyristoyl)glucosamine N-acyltransferase (EC 2.3.1.191). Genes: lpxD (CD175_23295, A0A2S6FGL2)
  a UDP-3-O-[(3R)-3-hydroxyacyl]-alpha-D-glucosamine + a (3R)-hydroxyacyl-[ACP] = a UDP-2-N,3-O-bis[(3R)-3-hydroxyacyl]-alpha-D-glucosamine + holo-[ACP] + H(+) [RHEA:53836]
Member: lipid-A-disaccharide synthase (EC 2.4.1.182). Genes: lpxB (CD175_23280, A0A2S6FGH9)
  a lipid X + a UDP-2-N,3-O-bis[(3R)-3-hydroxyacyl]-alpha-D-glucosamine = a lipid A disaccharide + UDP + H(+) [RHEA:67828]

Pathway: LPS lipid A biosynthesis (bacterial outer membrane biogenesis) in Pseudomonas laurylsulfatiphila.
